Ubiquinone biosynthesis in Aliiruegeria lutimaris

Class: Cofactor biosynthesis. Proteins placed by automatic annotation (unreviewed entries).

Member: 4-hydroxybenzoate polyprenyltransferase (EC 2.5.1.39). Genes: ubiA (SAMN04488026_104036, A0A1G9BQH4)
  all-trans-octaprenyl diphosphate + 4-hydroxybenzoate = 4-hydroxy-3-(all-trans-octaprenyl)benzoate + diphosphate [RHEA:27782]
Member: 2-methoxy-6-polyprenyl-1,4-benzoquinol methylase (EC 2.1.1.201); demethylmenaquinone methyltransferase (EC 2.1.1.163). Genes: ubiE (SAMN04488026_10834, A0A1G9JQZ2)
  a 2-methoxy-6-(all-trans-polyprenyl)benzene-1,4-diol + S-adenosyl-L-methionine = a 5-methoxy-2-methyl-3-(all-trans-polyprenyl)benzene-1,4-diol + S-adenosyl-L-homocysteine + H(+) [RHEA:28286]
  a 2-demethylmenaquinol + S-adenosyl-L-methionine = a menaquinol + S-adenosyl-L-homocysteine + H(+) [RHEA:42640]
Member: 3-demethylubiquinol 3-O-methyltransferase (EC 2.1.1.64); 2-polyprenyl-6-hydroxyphenol methylase (EC 2.1.1.222). Genes: ubiG (SAMN04488026_100777, A0A1G8NJ27)
  a 3-demethylubiquinol + S-adenosyl-L-methionine = a ubiquinol + S-adenosyl-L-homocysteine + H(+) [RHEA:44380]
  a 3-(all-trans-polyprenyl)benzene-1,2-diol + S-adenosyl-L-methionine = a 2-methoxy-6-(all-trans-polyprenyl)phenol + S-adenosyl-L-homocysteine + H(+) [RHEA:31411]
Other members. Genes: SAMN04488026_100573 (A0A1G8MCW4), SAMN04488026_100683 (A0A1G8MXE1), ubiU (SAMN04488026_101742, A0A1G8TPB0), ubiV (SAMN04488026_101743, A0A1G8TPE9), SAMN04488026_10833 (A0A1G9JQ87)
